One subsystem of EMBL GEMs Thauera chlorobenzoica 3CB1, a genome-scale metabolic model of Thauera chlorobenzoica 3CB1: 7 reactions and 6 genes.
The model file names no subsystems; reactions are grouped by the subsystem or pathway that their identifiers have in BiGG, VMH, KEGG or MetaCyc, so a group may be only a fragment of its pathway.

- Sedoheptulose 1,7-bisphosphate <=> Dihydroxyacetone phosphate + D-Erythrose 4-phosphate in the cytosol. Sedoheptulose 1,7-bisphosphate D-glyceraldehyde-3-phosphate-lyase (EC 4.1.2.13), encoded by WP_075149396.1.
- Glyceraldehyde 3-phosphate + Sedoheptulose 7-phosphate <=> D-Erythrose 4-phosphate + D-Fructose 6-phosphate in the cytosol. Transaldolase (EC 2.2.1.2), encoded by WP_075149222.1.
- D-Erythrose 4-phosphate + D-Xylulose 5-phosphate <=> D-Fructose 6-phosphate + Glyceraldehyde 3-phosphate in the cytosol. Transketolase (EC 2.2.1.1), encoded by WP_075149392.1.
- Alpha-D-Ribose 5-phosphate + D-Xylulose 5-phosphate <=> Glyceraldehyde 3-phosphate + Sedoheptulose 7-phosphate in the cytosol. Transketolase (EC 2.2.1.1), encoded by WP_075149392.1.
- D-Glucose 6-phosphate <=> Beta D glucose 6 phosphate in the cytosol. Glucose 6 phosphate isomerase (EC 5.3.1.9), encoded by WP_075148652.1.
- Alpha-D-Ribose 5-phosphate <=> D-Ribulose 5-phosphate in the cytosol. Ribose-5-phosphate isomerase (EC 5.3.1.6), encoded by WP_075149379.1.
- D-Ribulose 5-phosphate <=> D-Xylulose 5-phosphate in the cytosol. Ribulose 5-phosphate 3-epimerase (EC 5.1.3.1), encoded by WP_075147127.1.

Genes: WP_075149396.1, WP_075148652.1, WP_075147127.1, WP_075149379.1, WP_075149222.1, WP_075149392.1

Subsystem: Pentose phosphate pathway